One subsystem of 536633.7 (emmamglass/ProbioticsAndWomensHealth), a genome-scale metabolic model of Blautia glucerasea: 12 reactions and 14 genes.
The model file names no subsystems; reactions are grouped by the subsystem or pathway that their identifiers have in BiGG, VMH, KEGG or MetaCyc, so a group may be only a fragment of its pathway.
The model names genes by KEGG entries, such as rum:CK1_35670. These are probably homologs, not this organism's own genes.

reaction | equation | compartment | EC | gene rule | PMID
(R)-Pantoate:NADP+ 2-oxidoreductase | Pantoate + NADP <-> 2-Dehydropantoate + NADPH + H+ | cytosol | 1.1.1.169 | rum:CK1_35670 or sdz:Asd1617_00381 or sans:DK43_02065 | -
Acetolactate Synthase | 2 Pyruvate + H+ -> ALCTT + CO2 | cytosol | 2.2.1.6 | rob:CK5_23580 or rum:CK1_22040 or rum:CK1_22030 or rob:CK5_31310 | -
2,3-Dihydroxy-3-Methylbutanoate:Nadp+ Oxidoreductase (Isomerizing) | NADPH + H+ + ALCTT <-> NADP + 2,3-Dihydroxy-isovalerate | cytosol | 1.1.1.86 | rho:RHOM_08060 | -
2,3-Dihydroxy-3-methylbutanoate hydro-lyase | 2,3-Dihydroxy-isovalerate -> H2O + 3-Methyl-2-oxobutanoate | cytosol | 4.2.1.9 | rob:CK5_23570 | -
CoA:apo-[acyl-carrier-protein] pantetheinephosphotransferase | apo-ACP + CoA <-> ACP + Adenosine 3-5-bisphosphate | cytosol | 2.7.8.-, 2.7.8.7 | hsc:HVS_10910 | -
ATP:pantothenate 4'-phosphotransferase | Pantetheine + ATP <-> Phosphopantetheine + ADP + H+ | cytosol | 2.7.1.33, 2.7.1.34 | blab:EYS05_14620 | -
Pantetheine-Phosphate Adenylyltransferase | ATP + Phosphopantetheine -> Dephospho-CoA + PPi | cytosol | 2.7.7.3 | rob:CK5_26220 | -
Dephospho-Coa Kinase | ATP + Dephospho-CoA -> ADP + CoA + H+ | cytosol | 2.7.1.24 | rum:CK1_12130 | -
ATP:pantothenate 4'-phosphotransferase | PAN + ATP <-> 4-phosphopantothenate + ADP + H+ | cytosol | 2.7.1.33 | blab:EYS05_14620 | -
(R)-4'-Phosphopantothenate:L-Cysteine Ligase | 4-phosphopantothenate + CTP + L-Cysteine -> PPi + CMP + 2 H+ + (R)-4'-Phosphopantothenoyl-L-cysteine | cytosol | 6.3.2.5 | rob:CK5_30460 | -
ATP:pantothenate 4'-phosphotransferase | N-Pantothenoylcysteine + ATP <-> (R)-4'-Phosphopantothenoyl-L-cysteine + ADP + H+ | cytosol | 2.7.1.33 | blab:EYS05_14620 | -
N-[(R)-4'-Phosphopantothenoyl]-L-cysteine carboxy-lyase | (R)-4'-Phosphopantothenoyl-L-cysteine + H+ -> CO2 + Phosphopantetheine | cytosol | 4.1.1.36 | rob:CK5_30460 | -

Subsystem: Pantothenate and CoA biosynthesis